# Amino acid metabolism > biosynthesis > serine family > cysteine

Organism: Allium sativum
Source: MapMan bin assignment (PLAZA 5.0)

Amino acid metabolism > biosynthesis > serine family > cysteine > serine O-acetyltransferase (SAT) (8):
Asa4G06382, Asa5G02120, Asa2G01072, Asa5G02119, Asa2G05245, Asa4G00540, Asa0G00746, Asa3G03548

Amino acid metabolism > biosynthesis > serine family > cysteine > O-acetylserine sulfydrylase (OASS) (5):
- Asa8G04497
- Asa7G02479
- Asa2G06581
- Asa2G06498
- Asa0G05707

Identifier: 4.1.4.2
Parent bin: Amino acid metabolism > biosynthesis > serine family
Child terms with annotated genes: Amino acid metabolism > biosynthesis > serine family > cysteine > serine O-acetyltransferase (SAT) (8); Amino acid metabolism > biosynthesis > serine family > cysteine > O-acetylserine sulfydrylase (OASS) (5)
